Metabolic network seed_Seed196627_4 of Corynebacterium glutamicum (strain ATCC 13032 / DSM 20300 / JCM 1318 / BCRC 11384 / CCUG 27702 / LMG 3730 / NBRC 12168 / NCIMB 10025 / NRRL B-2784 / 534): one group of reactions.

- (2R)-O-phospho-3-sulfolactate sulfo-lyase (rxn07307): (2R)-O-phospho-3-sulfolactate <=> H(+) + sulfite + phosphoenolpyruvate [cytoplasm]. Genes: peg.1381
- Cystathionine L-homocysteine-lyase (deaminating) (rxn00950): D-cystathionine + H2O => L-homocysteine + pyruvate + NH4(+) [cytoplasm]. Genes: peg.2242

Group: Lyases: carbon-sulfur lyases (EC 4.4)
